Lyases: phosphorus-oxygen lyases (EC 4.6) in the metabolic network seed_Seed190650_1 of Caulobacter vibrioides (strain ATCC 19089 / CIP 103742 / CB 15) (Caulobacter crescentus)

- 2-Phospho-4-(cytidine 5'-diphospho)-2-C-methyl-D-erythritol CMP-lyase (cyclizing) (rxn03910): CMP + 2-C-methyl-D-erythritol 2,4-cyclic diphosphate <=> 4-CDP-2-C-methyl-D-erythritol 2-phosphate [cytoplasm]. Genes: peg.1726. EC 4.6.1.12
- ATP diphosphate-lyase (cyclizing; 3',5'-cyclic-AMP-forming) (rxn00065): ATP => diphosphate + 3',5'-cyclic AMP [cytoplasm]. Genes: peg.3496. EC 4.6.1.1
